1,6-anhydro-N-acetylmuramate degradation in Vagococcus zengguangii

Class: Amino-sugar metabolism. Proteins placed by automatic annotation (unreviewed entries).

Member: anhydro-N-acetylmuramic acid kinase (EC 2.7.1.170). Genes: anmK (FA707_02195, A0A4D7CP59)
  1,6-anhydro-N-acetyl-beta-muramate + ATP + H2O = N-acetyl-D-muramate 6-phosphate + ADP + H(+) [RHEA:24952]
